Pathway: Glutathione metabolism - Desemzia incerta
KEGG pathway dinc00480
Organism: Desemzia incerta (Prokaryotes > Bacteria > Bacilli > Desemzia)
Derived from the reference map by orthology, which does not show that the pathway is active here.
Class: Metabolism > Metabolism of other amino acids

Glutathione biosynthesis, glutamate => glutathione (module M00118, partly present):
1) L-Glutamate => gamma-L-Glutamyl-L-cysteine. ATP + L-Glutamate + L-Cysteine <=> ADP + Orthophosphate + gamma-L-Glutamyl-L-cysteine (R00894, EC 6.3.2.2). Catalysed by glutamate---cysteine ligase: gshAB (QNK01_08195).
2) gamma-L-Glutamyl-L-cysteine => Glutathione. ATP + gamma-L-Glutamyl-L-cysteine + Glycine <=> ADP + Orthophosphate + Glutathione (R00497, EC 6.3.2.3). Catalysed by glutamate---cysteine ligase / glutathione synthase: gshAB.

Further reactions:
  NADPH + Glutathione disulfide => NADP+ + Glutathione. 2 Glutathione + NADP+ <=> Glutathione disulfide + NADPH + H+ (R00115, EC 1.8.1.7). Catalysed by glutathione reductase (NADPH): gorA (QNK01_00600), QNK01_03920.
  Glutathione => Glutathione disulfide. Hydrogen peroxide + 2 Glutathione <=> Glutathione disulfide + 2 H2O (R00274, EC 1.11.1.9). Catalysed by glutathione peroxidase: QNK01_11315.
  Glutathione => Cys-Gly + L-Glutamate. Glutathione + H2O <=> Cys-Gly + L-Glutamate (R00494, EC 3.4.19.13). Catalysed by gamma-glutamyltranspeptidase / glutathione hydrolase: QNK01_00470.
  Glutathione + L-Amino acid => (5-L-Glutamyl)-L-amino acid + Cys-Gly. Glutathione + L-Amino acid <=> Cys-Gly + (5-L-Glutamyl)-L-amino acid (R01262, EC 2.3.2.2). Catalysed by gamma-glutamyltranspeptidase / glutathione hydrolase: QNK01_00470.
  R-S-Glutathione => R-S-Cysteinylglycine + L-Glutamate. R-S-Glutathione + H2O <=> R-S-Cysteinylglycine + L-Glutamate (R03916, EC 2.3.2.2). Catalysed by gamma-glutamyltranspeptidase / glutathione hydrolase: QNK01_00470.
  NADP+ => NADPH. 6-Phospho-D-gluconate + NADP+ <=> D-Ribulose 5-phosphate + CO2 + NADPH + H+ (R01528, EC 1.1.1.44). Catalysed by 6-phosphogluconate dehydrogenase: gnd (QNK01_01790), gndA (QNK01_07295).
  NADP+ => NADPH. beta-D-Glucose 6-phosphate + NADP+ <=> D-Glucono-1,5-lactone 6-phosphate + NADPH + H+ (R02736, EC 1.1.1.363, 1.1.1.49). Catalysed by glucose-6-phosphate 1-dehydrogenase: zwf (QNK01_08295), zwf (QNK01_10280).

Compounds on the reference map, across all species:
NADPH; NADP+; Acetyl-CoA; L-Glutamate; Glycine; Glutathione; Ascorbate; L-Ornithine; L-Cysteine; Glutathione disulfide; Putrescine; L-Amino acid; Spermidine; gamma-L-Glutamyl-L-cysteine; Spermine; RX; Cys-Gly; Cadaverine; 5-Oxoproline; Trypanothione; R-S-Glutathione; Trypanothione disulfide; Bis-gamma-glutamylcystine; (5-L-Glutamyl)-L-amino acid; Dehydroascorbate; S-Substituted L-cysteine; S-Substituted N-acetyl-L-cysteine; R-S-Cysteinylglycine; Glutathionylspermidine; Glutathionylspermine; Bis(glutathionyl)spermine; Bis(glutathionyl)spermine disulfide; Aminopropylcadaverine; Glutathionylaminopropylcadaverine; Homotrypanothione; Homotrypanothione disulfide; Tryparedoxin; Tryparedoxin disulfide

Related pathways:
  Arginine biosynthesis; Alanine, aspartate and glutamate metabolism; Cysteine and methionine metabolism; Taurine and hypotaurine metabolism; Cyanoamino acid metabolism
